Cytoskeleton organisation > actin and tubulin folding > post-CCT Tubulin folding pathway > TFC tubulin folding cofactors > cofactor (TFC-A)
Citrus clementina, MapMan bin assignment (PLAZA 5.0)

Identifier: 20.3.3.1.1
Parent bin: Cytoskeleton organisation > actin and tubulin folding > post-CCT Tubulin folding pathway > TFC tubulin folding cofactors

Genes assigned to this bin (2):
- LOC18051360 (tubulin-folding cofactor A)
- LOC18043285 (tubulin-folding cofactor A)
